Organism: Jiulongibacter sediminis. Proteins placed by automatic annotation (unreviewed entries).

Sub-pathway: L-homoserine from L-aspartate
Step 1 of 3: aspartate kinase (EC 2.7.2.4). Genes: AFM12_06805 (A0A0P7C164)
  L-aspartate + ATP = 4-phospho-L-aspartate + ADP [RHEA:23776]
Step 1 of 3: aspartate kinase (EC 2.7.2.4); homoserine dehydrogenase (EC 1.1.1.3). Genes: AFM12_00830 (A0A0P7BW66)
  L-aspartate + ATP = 4-phospho-L-aspartate + ADP [RHEA:23776]
  L-homoserine + NAD(+) = L-aspartate 4-semialdehyde + NADH + H(+) [RHEA:15757]
  L-homoserine + NADP(+) = L-aspartate 4-semialdehyde + NADPH + H(+) [RHEA:15761]
Step 2 of 3: aspartate-semialdehyde dehydrogenase (EC 1.2.1.11). Genes: asd (AFM12_06770, A0A0P7C933)
  L-aspartate 4-semialdehyde + phosphate + NADP(+) = 4-phospho-L-aspartate + NADPH + H(+) [RHEA:24284]

Sub-pathway: L-methionine from L-homocysteine (MetH route)
Step 1 of 1: methionine synthase (EC 2.1.1.13). Genes: AFM12_01790 (A0A0P7C3Z0)
  (6S)-5-methyl-5,6,7,8-tetrahydrofolate + L-homocysteine = (6S)-5,6,7,8-tetrahydrofolate + L-methionine [RHEA:11172]

Sub-pathway: O-acetyl-L-homoserine from L-homoserine
Step 1 of 1: homoserine O-acetyltransferase (EC 2.3.1.31). Genes: metXA (AFM12_16815, A0A0P7BNN4)
  L-homoserine + acetyl-CoA = O-acetyl-L-homoserine + CoA [RHEA:13701]

Pathway: L-methionine biosynthesis via de novo pathway (amino-acid biosynthesis) in Jiulongibacter sediminis.
